Pathway: Nitrogen metabolism - Kitasatospora camelliae
KEGG pathway kcm00910
Organism: Kitasatospora camelliae (Prokaryotes > Bacteria > Actinomycetota > Kitasatospora)
Genes are placed on KEGG's reference pathway by orthology. The organism may not use every step.
Only part of this genome's gene assignments is listed here.
Class: Metabolism > Energy metabolism

[Reactions]
* Nitrite => Ammonia. Ammonia + 3 NAD+ + 2 H2O <=> Nitrite + 3 NADH + 3 H+ (R00787, EC 1.7.1.15). Catalysed by nitrite reductase (NADH) large subunit: nirB (ABWK59_11480); nitrite reductase (NADH) small subunit: nirD (ABWK59_11485).
* L-Glutamate <=> Ammonia. L-Glutamate + NADP+ + H2O <=> 2-Oxoglutarate + Ammonia + NADPH + H+ (R00248, EC 1.4.1.13). Catalysed by glutamate synthase (NADPH) large chain: gltB (ABWK59_09460); glutamate synthase (NADPH) small chain: ABWK59_32300.
* L-Glutamine => L-Glutamate. 2 L-Glutamate + NADP+ <=> L-Glutamine + 2-Oxoglutarate + NADPH + H+ (R00114, EC 1.4.1.13). Catalysed by glutamate synthase (NADPH) large chain: gltB; glutamate synthase (NADPH) small chain: ABWK59_32300.
